L-lysine degradation via saccharopine pathway in Rugamonas fusca

Class: Amino-acid degradation. Proteins placed by automatic annotation (unreviewed entries).

Sub-pathway: glutaryl-CoA from L-lysine
Step 6 of 6: dihydrolipoyllysine-residue succinyltransferase (EC 2.3.1.61). Genes: odhB (H3H36_22660, A0A7W2ELT3)
  N(6)-[(R)-dihydrolipoyl]-L-lysyl-[protein] + succinyl-CoA = N(6)-[(R)-S(8)-succinyldihydrolipoyl]-L-lysyl-[protein] + CoA [RHEA:15213]
